Peptide metabolism in Lactobacillus brevis KB290
Subsystem of AGORA2 Lactobacillus brevis KB290, a genome-scale metabolic model of Lactobacillus brevis KB290, version 2.01. It holds 18 reactions and 3 genes.
Reactions are grouped by the subsystem they have in other AGORA2 strains.

- L-alanyl-L-aspartate + Water <=> L-alanine + L-aspartate in the cytoplasm. Hydrolysis of L-alanyl-L-aspartate (EC 3.4.11.23), encoded by LVISKB_RS10015 or LVISKB_RS09595 or LVISKB_RS04945.
- L-alanyl-L-glutamine + Water <=> L-alanine + L-glutamine in the cytoplasm. Hydrolysis of L-alanyl-L-glutamine (EC 3.4.11.23), encoded by LVISKB_RS09595 or LVISKB_RS10015 or LVISKB_RS04945.
- L-alanyl-L-glutamate + Water <=> L-alanine + L-glutamate in the cytoplasm. Hydrolysis of L-alanyl-L-glutamate (EC 3.4.11.23), encoded by LVISKB_RS09595 or LVISKB_RS10015 or LVISKB_RS04945.
- L-alanylglycine + Water <=> L-alanine + Glycine in the cytoplasm. Hydrolysis of L-alanylglycine (EC 3.4.11.23), encoded by LVISKB_RS09595 or LVISKB_RS10015 or LVISKB_RS04945.
- L-alanyl-L-histidine + Water <=> L-alanine + L-histidine in the cytoplasm. Hydrolysis of L-alanyl-L-histidine (EC 3.4.11.23), encoded by LVISKB_RS09595 or LVISKB_RS10015 or LVISKB_RS04945.
- L-alanyl-L-leucine + Water <=> L-alanine + L-leucine in the cytoplasm. Hydrolysis of L-alanyl-L-leucine (EC 3.4.11.23), encoded by LVISKB_RS09595 or LVISKB_RS10015 or LVISKB_RS04945.
- L-alanyl-L-threonine + Water <=> L-alanine + L-threonine in the cytoplasm. Hydrolysis of L-alanyl-L-threonine (EC 3.4.11.23), encoded by LVISKB_RS10015 or LVISKB_RS09595 or LVISKB_RS04945.
- Water + L-methionyl-L-alanine <=> L-alanine + L-methionine in the cytoplasm. Hydrolysis of L-methionyl-L-alanine (EC 3.4.11.23), encoded by LVISKB_RS09595 or LVISKB_RS10015 or LVISKB_RS04945.
- Glycyl-L-methionine + Water <=> Glycine + L-methionine in the cytoplasm. Hydrolysis of Glycyl-L-methionine (EC 3.4.11.23), encoded by LVISKB_RS09595 or LVISKB_RS10015 or LVISKB_RS04945.
- Glycyl-L-asparagine + Water <=> L-asparagine + Glycine in the cytoplasm. Hydrolysis of Glycyl-L-asparagine (EC 3.4.11.23), encoded by LVISKB_RS10015 or LVISKB_RS09595 or LVISKB_RS04945.
- Glycyl-L-aspartate + Water <=> L-aspartate + Glycine in the cytoplasm. Hydrolysis of Glycyl-L-aspartate (EC 3.4.11.23), encoded by LVISKB_RS09595 or LVISKB_RS10015 or LVISKB_RS04945.
- Glycyl-L-glutamine + Water <=> L-glutamine + Glycine in the cytoplasm. Hydrolysis of Glycyl-L-glutamine (EC 3.4.11.23), encoded by LVISKB_RS10015 or LVISKB_RS09595 or LVISKB_RS04945.
- Glycyl-L-glutamate + Water <=> L-glutamate + Glycine in the cytoplasm. Hydrolysis of Glycyl-L-glutamate (EC 3.4.11.23), encoded by LVISKB_RS10015 or LVISKB_RS09595 or LVISKB_RS04945.
- Glycylleucine + Water <=> Glycine + L-leucine in the cytoplasm. Hydrolysis of Glycylleucine (EC 3.4.11.2), encoded by LVISKB_RS10015 or LVISKB_RS09595 or LVISKB_RS04945.
- Glycylphenylalanine + Water <=> Glycine + L-phenylalanine in the cytoplasm. Hydrolysis of Glycylphenylalanine (EC 3.4.11.2), encoded by LVISKB_RS09595 or LVISKB_RS10015 or LVISKB_RS04945.
- Glycylproline + Water <=> Glycine + L-proline in the cytoplasm. Hydrolysis of Prolylglycine (EC 3.4.13.18), encoded by LVISKB_RS09595 or LVISKB_RS10015 or LVISKB_RS04945.
- Glycyl-L-tyrosine + Water <=> Glycine + L-tyrosine in the cytoplasm. Hydrolysis of Glycyl-L-tyrosine (EC 3.4.11.23), encoded by LVISKB_RS10015 or LVISKB_RS09595 or LVISKB_RS04945.
- Gly-Cys + Water => L-cysteine + Glycine in the cytoplasm. Gly-Cys aminopeptidase, encoded by LVISKB_RS09595 or LVISKB_RS10015 or LVISKB_RS04945.